Isopentenyl diphosphate biosynthesis via mevalonate pathway in Metarhizium guizhouense ARSEF 977

Class: Isoprenoid biosynthesis. Proteins placed by automatic annotation (unreviewed entries).

Sub-pathway: isopentenyl diphosphate from (R)-mevalonate
Step 1 of 3: mevalonate kinase (EC 2.7.1.36). Genes: MGU_00824 (A0A0B4H943), MGU_06186 (A0A0B4I2I3)
  (R)-mevalonate + ATP = (R)-5-phosphomevalonate + ADP + H(+) [RHEA:17065]
Step 2 of 3: phosphomevalonate kinase (EC 2.7.4.2). Genes: MGU_01136 (A0A0B4GXE5)
  (R)-5-phosphomevalonate + ATP = (R)-5-diphosphomevalonate + ADP [RHEA:16341]
Step 3 of 3: diphosphomevalonate decarboxylase (EC 4.1.1.33). Genes: MGU_02415 (A0A0B4H5Q9)
  (R)-5-diphosphomevalonate + ATP = isopentenyl diphosphate + ADP + CO2 + phosphate [RHEA:23732]

Not placed at a step:
Other members. Genes: MGU_08847 (A0A0B4GAN7), MGU_10077 (A0A0B4GJC7)
